# Glycine, serine and threonine metabolism - Achromobacter insolitus
KEGG pathway ais00260
Organism: Achromobacter insolitus (Prokaryotes > Bacteria > Betaproteobacteria > Achromobacter)
Derived from the reference map by orthology, which does not show that the pathway is active here.
Class: Metabolism > Amino acid metabolism

## Threonine biosynthesis, aspartate => homoserine => threonine (module M00018, complete in this genome)
1. L-Aspartate => 4-Phospho-L-aspartate. ATP + L-Aspartate <=> ADP + 4-Phospho-L-aspartate (R00480, EC 2.7.2.4). Catalysed by aspartate kinase: BUW96_11930.
2. 4-Phospho-L-aspartate => L-Aspartate 4-semialdehyde. L-Aspartate 4-semialdehyde + Orthophosphate + NADP+ <=> 4-Phospho-L-aspartate + NADPH + H+ (R02291, EC 1.2.1.11). Catalysed by aspartate-semialdehyde dehydrogenase: BUW96_01560.
3. L-Aspartate 4-semialdehyde <=> L-Homoserine. L-Homoserine + NAD+ <=> L-Aspartate 4-semialdehyde + NADH + H+ (R01773, EC 1.1.1.3). Catalysed by homoserine dehydrogenase: BUW96_00210. Alternatively: L-Homoserine + NADP+ <=> L-Aspartate 4-semialdehyde + NADPH + H+ (R01775, EC 1.1.1.3). Catalysed by homoserine dehydrogenase: BUW96_00210.
4. L-Homoserine => O-Phospho-L-homoserine. ATP + L-Homoserine <=> ADP + O-Phospho-L-homoserine (R01771, EC 2.7.1.39). Catalysed by homoserine kinase type II: BUW96_01445.
5. O-Phospho-L-homoserine => L-Threonine. O-Phospho-L-homoserine + H2O <=> L-Threonine + Orthophosphate (R01466, EC 4.2.3.1). Catalysed by threonine synthase: BUW96_00215, BUW96_18600.

## Ectoine biosynthesis, aspartate => ectoine (module M00033, complete in this genome)
1. L-Aspartate => 4-Phospho-L-aspartate. Reaction R00480 (BUW96_11930), as in step 1 of module M00018.
2. 4-Phospho-L-aspartate => L-Aspartate 4-semialdehyde. Reaction R02291 (BUW96_01560), as in step 2 of module M00018.
3. L-Aspartate 4-semialdehyde => L-2,4-Diaminobutanoate. L-Glutamate + L-Aspartate 4-semialdehyde <=> 2-Oxoglutarate + L-2,4-Diaminobutanoate (R06977, EC 2.6.1.76). Catalysed by diaminobutyrate-2-oxoglutarate transaminase: BUW96_01095.
4. L-2,4-Diaminobutanoate => N(gamma)-Acetyldiaminobutyrate. L-2,4-Diaminobutanoate + Acetyl-CoA <=> N(gamma)-Acetyldiaminobutyrate + CoA (R06978, EC 2.3.1.178). Catalysed by L-2,4-diaminobutyric acid acetyltransferase: BUW96_01090.
5. N(gamma)-Acetyldiaminobutyrate => Ectoine. N(gamma)-Acetyldiaminobutyrate <=> H2O + Ectoine (R06979, EC 4.2.1.108). Catalysed by L-ectoine synthase: ectC (BUW96_01100), ectC (BUW96_25865).

## Serine biosynthesis, glycerate-3P => serine (module M00020, complete in this genome)
1. 3-Phospho-D-glycerate <=> 3-Phosphonooxypyruvate. 3-Phospho-D-glycerate + NAD+ <=> 3-Phosphonooxypyruvate + NADH + H+ (R01513, EC 1.1.1.95). Catalysed by D-3-phosphoglycerate dehydrogenase / 2-oxoglutarate reductase: BUW96_28095.
2. 3-Phosphonooxypyruvate <=> O-Phospho-L-serine. O-Phospho-L-serine + 2-Oxoglutarate <=> 3-Phosphonooxypyruvate + L-Glutamate (R04173, EC 2.6.1.52). Catalysed by phosphoserine aminotransferase: BUW96_29385, BUW96_17820.
3. O-Phospho-L-serine => L-Serine. O-Phospho-L-serine + H2O <=> L-Serine + Orthophosphate (R00582, EC 3.1.3.3). Catalysed by phosphoserine phosphatase: BUW96_06940, BUW96_19035.

## Glycine cleavage system (module M00621, complete in this genome)
1. Glycine + Lipoylprotein <=> [Protein]-S8-aminomethyldihydrolipoyllysine + CO2 (R03425, EC 1.4.4.2). Catalysed by glycine cleavage system P protein (glycine dehydrogenase): BUW96_16875.
2. [Protein]-S8-aminomethyldihydrolipoyllysine + Tetrahydrofolate <=> Dihydrolipoylprotein + 5,10-Methylenetetrahydrofolate + Ammonia (R04125, EC 2.1.2.10). Catalysed by glycine cleavage system T protein (aminomethyltransferase): BUW96_16885.
3. Dihydrolipoylprotein => Lipoylprotein. Dihydrolipoylprotein + NAD+ <=> Lipoylprotein + NADH + H+ (R03815, EC 1.8.1.4). Catalysed by dihydrolipoyl dehydrogenase: BUW96_06995, BUW96_03255, BUW96_03685, BUW96_28365, BUW96_18175, BUW96_13445.
4. From the substrate of step 2: Glycine + Tetrahydrofolate => Ammonia + 5,10-Methylenetetrahydrofolate. Glycine + Tetrahydrofolate + NAD+ <=> 5,10-Methylenetetrahydrofolate + Ammonia + CO2 + NADH + H+ (R01221, EC 1.4.1.27). Catalysed by glycine cleavage system P protein (glycine dehydrogenase): BUW96_16875; dihydrolipoyl dehydrogenase: BUW96_06995, BUW96_03255, BUW96_03685, BUW96_28365, BUW96_18175, BUW96_13445; glycine cleavage system T protein (aminomethyltransferase): BUW96_16885; glycine cleavage system H protein: BUW96_16880.

## Further reactions
  Glycine <=> L-Serine. 5,10-Methylenetetrahydrofolate + Glycine + H2O <=> Tetrahydrofolate + L-Serine (R00945, EC 2.1.2.1). Catalysed by glycine hydroxymethyltransferase: glyA (BUW96_22455), BUW96_29395.
  L-Serine => Pyruvate. L-Serine <=> Pyruvate + Ammonia (R00220, EC 4.3.1.17, 4.3.1.19). Catalysed by L-serine dehydratase: BUW96_17320; threonine dehydratase: BUW96_05470, BUW96_23890, BUW96_20030; L-serine/L-threonine ammonia-lyase: BUW96_22125.
  Ectoine => 5-Hydroxyectoine. Ectoine + 2-Oxoglutarate + Oxygen <=> 5-Hydroxyectoine + Succinate + CO2 (R08050, EC 1.14.11.55). Catalysed by ectoine hydroxylase: BUW96_01105.
  L-Threonine <=> Glycine. L-Threonine <=> Glycine + Acetaldehyde (R00751, EC 4.1.2.48). Catalysed by threonine aldolase: BUW96_25920, BUW96_18495.
  Glycine <=> Glyoxylate. Glycine + 2-Oxoglutarate <=> Glyoxylate + L-Glutamate (R00372, EC 2.6.1.44). Catalysed by alanine-glyoxylate transaminase / serine-glyoxylate transaminase / serine-pyruvate transaminase: BUW96_07690.
  Glycine <=> L-Allothreonine. L-Allothreonine <=> Glycine + Acetaldehyde (R06171, EC 4.1.2.48). Catalysed by threonine aldolase: BUW96_25920, BUW96_18495.
  L-Threonine => 2-Oxobutanoate. L-Threonine <=> 2-Oxobutanoate + Ammonia (R00996, EC 4.3.1.19). Catalysed by threonine dehydratase: BUW96_05470, BUW96_23890, BUW96_20030; L-serine/L-threonine ammonia-lyase: BUW96_22125.
  L-Serine <=> Hydroxypyruvate. L-Serine + Pyruvate <=> Hydroxypyruvate + L-Alanine (R00585, EC 2.6.1.51). Catalysed by alanine-glyoxylate transaminase / serine-glyoxylate transaminase / serine-pyruvate transaminase: BUW96_07690.
  L-Serine <=> Glycine. L-Serine + Glyoxylate <=> Hydroxypyruvate + Glycine (R00588, EC 2.6.1.45). Catalysed by alanine-glyoxylate transaminase / serine-glyoxylate transaminase / serine-pyruvate transaminase: BUW96_07690.
  D-Serine <=> Pyruvate. D-Serine <=> Pyruvate + Ammonia (R00221, EC 4.3.1.18). Catalysed by D-serine dehydratase: BUW96_19630, BUW96_20185, BUW96_13360.
  L-Serine => Phosphatidylserine. CDP-diacylglycerol + L-Serine <=> CMP + Phosphatidylserine (R01800, EC 2.7.8.8). Catalysed by CDP-diacylglycerol---serine O-phosphatidyltransferase: BUW96_20055.
  L-Serine => L-Tryptophan. L-Serine + Indoleglycerol phosphate <=> L-Tryptophan + D-Glyceraldehyde 3-phosphate + H2O (R02722, EC 4.2.1.20). Catalysed by tryptophan synthase alpha chain: BUW96_15640, BUW96_18770; tryptophan synthase beta chain: BUW96_18775.
  D-Glycerate <=> Hydroxypyruvate. D-Glycerate + NAD+ <=> Hydroxypyruvate + NADH + H+ (R01388, EC 1.1.1.81). Catalysed by glyoxylate/hydroxypyruvate reductase: BUW96_21845, BUW96_19860.
  D-Glycerate <=> Hydroxypyruvate. D-Glycerate + NADP+ <=> Hydroxypyruvate + NADPH + H+ (R01392, EC 1.1.1.79, 1.1.1.81). Catalysed by glyoxylate/hydroxypyruvate reductase: BUW96_21845, BUW96_19860.
  D-Glycerate => 2-Phospho-D-glycerate. D-Glycerate + ATP <=> 2-Phospho-D-glycerate + ADP (R08572, EC 2.7.1.165). Catalysed by glycerate 2-kinase: BUW96_21335.
  2-Phospho-D-glycerate <=> 3-Phospho-D-glycerate (R01518, EC 5.4.2.11). Catalysed by 2,3-bisphosphoglycerate-dependent phosphoglycerate mutase: gpmA (BUW96_23705); 2,3-bisphosphoglycerate-dependent phosphoglycerate mutase: BUW96_13755.

## Modules complete in this genome
  Serine biosynthesis, glycerate-3P => serine (M00020)
  Ectoine biosynthesis, aspartate => ectoine (M00033)
  Threonine biosynthesis, aspartate => homoserine => threonine (M00018)
  Glycine cleavage system (M00621)
